Molybdopterin biosynthesis in Amylibacter IMCC11727

Genome GCF_029854195.1 (Alphaproteobacteria); 9 of 12 orthologous groups present.

- MoaA, GTP 3',8-cyclase MoaA (COG2896; EC 4.1.99.22): QBD29_RS11470 (WP_280098230.1, 337 aa)
- MoaC, Molybdenum cofactor biosynthesis enzyme MoaC (COG0315; EC 4.6.1.17): QBD29_RS10130 (WP_280097975.1, 156 aa)
- MoaE, Molybdopterin synthase catalytic subunit MoaE (COG0314; EC 2.8.1.12): QBD29_RS14300 (WP_280098760.1, 146 aa)
- MoaD, Molybdopterin synthase sulfur carrier subunit MoaD (COG1977; EC 2.8.1.12): QBD29_RS14305 (WP_280100974.1, 81 aa)
- MobA, Molybdopterin-guanine dinucleotide biosynthesis protein A (COG0746; EC 2.7.7.77): QBD29_RS16335 (WP_280099144.1, 203 aa)
- MobB, Molybdopterin-guanine dinucleotide biosynthesis adapter protein (COG1763): QBD29_RS16330 (WP_280099143.1, 164 aa)
- ThiF, Molybdopterin biosynthesis adenylyltransferase (COG0476; EC 2.7.7.80): QBD29_RS07515 (WP_280100683.1, 796 aa), QBD29_RS15940 (WP_280099070.1, 346 aa)
- MoeA, Molybdopterin Mo-transferase (COG0303; EC 2.10.1.1): QBD29_RS10135 (WP_280097976.1, 394 aa), QBD29_RS16325 (WP_280099142.1, 418 aa)
- MoaB, Molybdopterin adenylyltransferase MoaB/MogA (COG0521; EC 2.7.7.75): QBD29_RS04770 (WP_280100174.1, 176 aa)
Not found in this genome: ModA (COG0725), ModB (COG4149), ModC (COG4148)
